Organism: Chitinophaga rupis. Proteins placed by automatic annotation (unreviewed entries).

Other members. Genes: SAMN04488505_10960 (A0A1H8EZW4)

Pathway: L-arabinan degradation (glycan metabolism) in Chitinophaga rupis.
